Protein biosynthesis > aminoacyl-tRNA synthetase activities > leucine-tRNA ligase
Solanum lycopersicum, MapMan bin assignment (MapMan store resource 539)

Identifier: 17.2.12
Parent bin: Protein biosynthesis > aminoacyl-tRNA synthetase activities

Genes assigned to this bin (3):
- LOC101260692 (leucine--tRNA ligase, cytoplasmic)
- Solyc02g069140
- Solyc02g080990
